Oxidative phosphorylation in Paenibacillus lutrae

Class: Energy metabolism. Proteins placed by automatic annotation (unreviewed entries).

Member: cytochrome-c oxidase (EC 7.1.1.9). Genes: ctaD (EDM21_10060, A0A7X3JZC0)
  4 Fe(II)-[cytochrome c] + O2 + 8 H(+)(in) = 4 Fe(III)-[cytochrome c] + 2 H2O + 4 H(+)(out) [RHEA:11436]
